HDAC9: predicted functional interactions
Reactome functional interaction network. Organism: Homo sapiens.

HDAC9 has a predicted functional interaction (classifier score) with H3C15 (0.89), HDAC1 (0.94), HDAC3 (0.93), HDAC4 (0.89), MORF4L2 (0.89), SIN3A (0.89), SIN3B (0.89).